adenosine ribonucleotides de novo biosynthesis in Chondrus crispus
Subsystem of ccrgem Chondrus 1.3, a genome-scale metabolic model of Chondrus crispus. It holds 4 reactions and 32 genes.

reaction | equation | compartment | EC | gene rule | PMID
ATP:AMP phosphotransferase | AMP + ATP => 2 ADP | cytosol | - | (CHC_T00000884001_1) or (CHC_T00006303001_1) or (CHC_T00004355001_1) or (CHC_T00002564001_1) or (CHC_T00008779001_1) | -
V-type ATP synthase, Subunit G | 4 H+ [extracellular] + ADP [cytosol] + phosphate [cytosol] <=> H2O [cytosol] + ATP [cytosol] + 3 H+ [cytosol] | several | - | (CHC_T00004901001_1) or (CHC_T00006181001_1) or (CHC_T00005161001_1) or (CHC_T00008719001_1) or (CHC_T00008404001_1) or (CHC_T00006782001_1) or (CHC_T00005903001_1) or (CHC_T00006891001_1) or (CHC_T00007788001_1) or (CHC_T00010194001_1) or (CHC_T00006631001_1) or (CHC_T00010260001_1) or (CHC_T00010053001_1) or (CHC_T00009073001_1) or (CHC_T00009194001_1) or (CHC_T00010175001_1) or (CHC_T00010124001_1) or (CHC_T00005827001_1) or (CHC_T00010260001) or (atpD [CHC_840]) or (CHC_T00010194001) or (CHC_T00010146001) or (CHC_T00009194001) or (atpE [CHC_760]) | -
adenylosuccinate synthetase | IMP + GTP + L-aspartate => adenylo-succinate + phosphate + GDP + 2 H+ | cytosol | - | (CHC_T00009314001) or (CHC_T00009314001_1) | -
N6-(1,2-Dicarboxyethyl)AMP AMP-lyase | adenylo-succinate <=> fumarate + AMP | cytosol | - | CHC_T00008097001_1 | -

Genes: CHC_T00000884001_1, CHC_T00006303001_1, CHC_T00004355001_1, CHC_T00002564001_1, CHC_T00008779001_1, CHC_T00004901001_1, CHC_T00006181001_1, CHC_T00005161001_1, CHC_T00008719001_1, CHC_T00008404001_1, CHC_T00006782001_1, CHC_T00005903001_1, CHC_T00006891001_1, CHC_T00007788001_1, CHC_T00010194001_1, CHC_T00006631001_1, CHC_T00010260001_1, CHC_T00010053001_1, CHC_T00009073001_1, CHC_T00009194001_1, CHC_T00010175001_1, CHC_T00010124001_1, CHC_T00005827001_1, CHC_T00010260001, atpD, CHC_T00010194001, CHC_T00010146001, CHC_T00009194001, atpE, CHC_T00008097001_1, CHC_T00009314001, CHC_T00009314001_1